L-histidine biosynthesis in [Actinobacillus] rossii

Class: Amino-acid biosynthesis. Proteins placed by automatic annotation (unreviewed entries).

Sub-pathway: L-histidine from 5-phospho-alpha-D-ribose 1-diphosphate
Step 1 of 9: ATP phosphoribosyltransferase (EC 2.4.2.17). Genes: hisG (NCTC10801_01005, A0A380TQY9)
  1-(5-phospho-beta-D-ribosyl)-ATP + diphosphate = 5-phospho-alpha-D-ribose 1-diphosphate + ATP [RHEA:18473]
Step 3 of 9: phosphoribosyl-AMP cyclohydrolase (EC 3.5.4.19); phosphoribosyl-ATP diphosphatase (EC 3.6.1.31). Genes: hisE (NCTC10801_01022, A0A380TR90)
  1-(5-phospho-beta-D-ribosyl)-5'-AMP + H2O = 1-(5-phospho-beta-D-ribosyl)-5-[(5-phospho-beta-D-ribosylamino)methylideneamino]imidazole-4-carboxamide [RHEA:20049]
  1-(5-phospho-beta-D-ribosyl)-ATP + H2O = 1-(5-phospho-beta-D-ribosyl)-5'-AMP + diphosphate + H(+) [RHEA:22828]
Step 4 of 9: 1-(5-phosphoribosyl)-5-[(5-phosphoribosylamino)methylideneamino]imidazole-4-carboxamide isomerase (EC 5.3.1.16). Genes: hisA (NCTC10801_01019, A0A380TP99)
  1-(5-phospho-beta-D-ribosyl)-5-[(5-phospho-beta-D-ribosylamino)methylideneamino]imidazole-4-carboxamide = 5-[(5-phospho-1-deoxy-D-ribulos-1-ylimino)methylamino]-1-(5-phospho-beta-D-ribosyl)imidazole-4-carboxamide [RHEA:15469]
Step 5 of 9: imidazole glycerol-phosphate synthase (EC 4.3.2.10). Genes: hisF (NCTC10801_01020, A0A380TR18)
  5-[(5-phospho-1-deoxy-D-ribulos-1-ylimino)methylamino]-1-(5-phospho-beta-D-ribosyl)imidazole-4-carboxamide + L-glutamine = D-erythro-1-(imidazol-4-yl)glycerol 3-phosphate + 5-amino-1-(5-phospho-beta-D-ribosyl)imidazole-4-carboxamide + L-glutamate + H(+) [RHEA:24793]
Step 5 of 9: imidazole glycerol-phosphate synthase (EC 4.3.2.10); glutaminase (EC 3.5.1.2). Genes: hisH (NCTC10801_01016, A0A380TPF4)
  5-[(5-phospho-1-deoxy-D-ribulos-1-ylimino)methylamino]-1-(5-phospho-beta-D-ribosyl)imidazole-4-carboxamide + L-glutamine = D-erythro-1-(imidazol-4-yl)glycerol 3-phosphate + 5-amino-1-(5-phospho-beta-D-ribosyl)imidazole-4-carboxamide + L-glutamate + H(+) [RHEA:24793]
  L-glutamine + H2O = L-glutamate + NH4(+) [RHEA:15889]
Step 6 of 9: imidazoleglycerol-phosphate dehydratase (EC 4.2.1.19); histidinol-phosphatase (EC 3.1.3.15). Genes: hisB (NCTC10801_01012, A0A380TQB4)
  D-erythro-1-(imidazol-4-yl)glycerol 3-phosphate = 3-(imidazol-4-yl)-2-oxopropyl phosphate + H2O [RHEA:11040]
  L-histidinol phosphate + H2O = L-histidinol + phosphate [RHEA:14465]
Step 7 of 9: histidinol-phosphate transaminase (EC 2.6.1.9). Genes: hisC2_1 (NCTC10801_01010, A0A380TQY4), hisC2_2 (NCTC10801_02585, A0A380U5I0)
  L-histidinol phosphate + 2-oxoglutarate = 3-(imidazol-4-yl)-2-oxopropyl phosphate + L-glutamate [RHEA:23744]
Step 9 of 9: histidinol dehydrogenase (EC 1.1.1.23). Genes: hisD (NCTC10801_01006, A0A380TPD2)
  L-histidinol + 2 NAD(+) + H2O = L-histidine + 2 NADH + 3 H(+) [RHEA:20641]
